Lipid A biosynthesis in Chondrinema litorale WSW3-B12

Genome GCF_026250525.1 (Bacteroidota); 8 of 9 orthologous groups present.

- LpxA, Acyl-[acyl carrier protein]--UDP-N-acetylglucosamine O-acyltransferase (COG1043; EC 2.3.1.129): OQ292_RS00975 (WP_284684177.1, 258 aa)
  a (3R)-hydroxyacyl-[ACP] + UDP-N-acetyl-alpha-D-glucosamine = a UDP-3-O-[(3R)-3-hydroxyacyl]-N-acetyl-alpha-D-glucosamine + holo-[ACP]
- LpxC, UDP-3-O-acyl-N-acetylglucosamine deacetylase (COG0774; EC 3.5.1.108): OQ292_RS00980 (WP_284684178.1, 465 aa)
  a UDP-3-O-[(3R)-3-hydroxyacyl]-N-acetyl-alpha-D-glucosamine + H2O = a UDP-3-O-[(3R)-3-hydroxyacyl]-alpha-D-glucosamine + acetate
- LpxD, UDP-3-O-[3-hydroxymyristoyl] glucosamine N-acyltransferase (COG1044; EC 2.3.1.191): OQ292_RS00985 (WP_284684179.1, 341 aa)
  a UDP-3-O-[(3R)-3-hydroxyacyl]-alpha-D-glucosamine + a (3R)-hydroxyacyl-[ACP] = a UDP-2-N,3-O-bis[(3R)-3-hydroxyacyl]-alpha-D-glucosamine + holo-[ACP] + H(+)
- LpxB, Lipid A disaccharide synthetase (COG0763; EC 2.4.1.182): OQ292_RS19360 (WP_284683795.1, 365 aa)
  a lipid X + a UDP-2-N,3-O-bis[(3R)-3-hydroxyacyl]-alpha-D-glucosamine = a lipid A disaccharide + UDP + H(+)
- LpxK, Tetraacyldisaccharide-1-P 4'-kinase (Lipid A 4'-kinase) (COG1663; EC 2.7.1.130): OQ292_RS16885 (WP_284683316.1, 344 aa)
  a lipid A disaccharide + ATP = a lipid IVA + ADP + H(+)
- KdsB, CMP-2-keto-3-deoxyoctulosonic acid synthetase (COG1212; EC 2.7.7.38): OQ292_RS17105 (WP_284683360.1, 251 aa)
  3-deoxy-alpha-D-manno-oct-2-ulosonate + CTP = CMP-3-deoxy-beta-D-manno-octulosonate + diphosphate
- KdtA, 3-deoxy-D-manno-octulosonic-acid transferase (COG1519; EC 2.4.99.12;EC 2.4.99.13): OQ292_RS07120 (WP_284685362.1, 415 aa)
  a lipid IVA + CMP-3-deoxy-beta-D-manno-octulosonate = an alpha-Kdo-(2->6)-lipid IVA + CMP + H(+); an alpha-Kdo-(2->6)-lipid IVA + CMP-3-deoxy-beta-D-manno-octulosonate = an alpha-Kdo-(2->4)-alpha-Kdo-(2->6)-lipid IVA + CMP + H(+)
- LpxP, Palmitoleoyl-ACP: Kdo2-lipid-IV acyltransferase (COG1560; EC 2.3.1.242): OQ292_RS04205 (WP_284684798.1, 314 aa), OQ292_RS21270 (WP_284686445.1, 390 aa), OQ292_RS28210 (WP_284687436.1, 292 aa), OQ292_RS36280 (WP_284689046.1, 281 aa)
  (9Z)-hexadecenoyl-[ACP] + alpha-Kdo-(2->4)-alpha-Kdo-(2->6)-lipid IVA (E. coli) = (9Z)-hexadecenoyl-(Kdo)2-lipid IVA (E. coli) + holo-[ACP]
Not found in this genome: KdsA (COG2877)
